Gut microbiome atlas model msp_0411: Vitamin B6 metabolism
Organism: unclassified Akkermansia (metagenomic species pangenome msp_0411)
9 reactions.
The model file names no subsystems; reactions are grouped by the subsystem or pathway that their identifiers have in BiGG, VMH, KEGG or MetaCyc, so a group may be only a fragment of its pathway.

- H2O + O2 + Pyridoxamine phosphate → NH3 + Pyridoxal phosphate + H2O2 in the cytosol. Pyridoxamine-5'-phosphate:oxygen oxidoreductase (deaminating) (EC 1.4.3.5), no gene assigned.
- H2O + O2 + PM → NH3 + H2O2 + Pyridoxal in the cytosol. Pyridoxamine:oxygen oxidoreductase (deaminating) (EC 1.4.3.5), no gene assigned.
- NADPH + H+ + Pyridoxal → NADP + Pyridoxol in the cytosol. Pyridoxine:NADP+ 4-oxidoreductase (EC 1.1.1.65), no gene assigned.
- O2 + Pyridoxol → H2O2 + Pyridoxal in the cytosol. Pyridoxine:oxygen oxidoreductase (deaminating) (EC 1.1.3.12, 1.4.3.5), no gene assigned.
- ATP + Pyridoxol → ADP + Pyridoxine phosphate in the cytosol. ATP:pyridoxal 5'-phosphotransferase (EC 2.7.1.35), no gene assigned.
- O2 + Pyridoxine phosphate → Pyridoxal phosphate + H2O2 in the cytosol. Pyridoxine 5-phosphate:oxygen oxidoreductase (deaminating) (EC 1.4.3.5), no gene assigned.
- NAD + 4-(Phosphonooxy)-threonine ⇌ NADH + H+ + 2-Amino-3-oxo-4-phosphonooxybutyrate in the cytosol. NAD-dependent threonine 4-phosphate dehydrogenase (EC 1.1.1.262), no gene assigned.
- H+ + 2-Amino-3-oxo-4-phosphonooxybutyrate → CO2 + 3-Amino-2-oxopropyl phosphate in the cytosol. rxn05116, no gene assigned.
- 1-deoxy-D-xylulose5-phosphate + 3-Amino-2-oxopropyl phosphate → 2 H2O + Phosphate + 2 H+ + Pyridoxine phosphate in the cytosol. pyridoxine 5'-phosphate synthase (EC 2.6.99.2), no gene assigned.